Glycolysis / Gluconeogenesis - Pogona vitticeps (central bearded dragon)
KEGG pathway pvt00010
Organism: Pogona vitticeps (central bearded dragon) (Eukaryotes > Animals > Reptiles > Squamata)
Genes are placed on KEGG's reference pathway by orthology. The organism may not use every step.
Class: Metabolism > Carbohydrate metabolism

Glycolysis is the process of converting glucose into pyruvate and generating small amounts of ATP (energy) and NADH (reducing power). It is a central pathway that produces important precursor metabolites: six-carbon compounds of glucose-6P and fructose-6P and three-carbon compounds of glycerone-P, glyceraldehyde-3P, glycerate-3P, phosphoenolpyruvate, and pyruvate. Acetyl-CoA, another important precursor metabolite, is produced by oxidative decarboxylation of pyruvate. When the enzyme genes of this pathway are examined in completely sequenced genomes, the reaction steps of three-carbon compounds from glycerone-P to pyruvate form a conserved core module, which is found in almost all organisms and which sometimes contains operon structures in bacterial genomes. Gluconeogenesis is a synthesis pathway of glucose from noncarbohydrate precursors. It is essentially a reversal of glycolysis with minor variations of alternative paths.

## Glycolysis (Embden-Meyerhof pathway), glucose => pyruvate (module M00001, complete in this genome)
(1) alpha-D-Glucose => alpha-D-Glucose 6-phosphate. ATP + alpha-D-Glucose <=> ADP + alpha-D-Glucose 6-phosphate (R01786, EC 2.7.1.1, 2.7.1.2). Catalysed by hexokinase: 110072091, HK3 (110077609), 110086784, 110086798; glucokinase: GCK (110084342). Alternatively: alpha-D-Glucose + ADP <=> alpha-D-Glucose 6-phosphate + AMP (R09085, EC 2.7.1.147). Catalysed by ADP-dependent glucokinase: ADPGK (110084388).
(2) alpha-D-Glucose 6-phosphate <=> D-Fructose 6-phosphate (R13199, EC 5.3.1.9). Catalysed by glucose-6-phosphate isomerase: GPI (110081282).
(3) D-Fructose 6-phosphate => D-Fructose 1,6-bisphosphate. ATP + D-Fructose 6-phosphate <=> ADP + D-Fructose 1,6-bisphosphate (R00756, EC 2.7.1.11). Catalysed by 6-phosphofructokinase 1: PFKM (110071755), PFKP (110071886), PFKL (110075821).
(4) D-Fructose 1,6-bisphosphate <=> Glycerone phosphate + D-Glyceraldehyde 3-phosphate (R01068, EC 4.1.2.13). Catalysed by fructose-bisphosphate aldolase, class I: ALDOB (110077747), ALDOA (110081773), ALDOC (110084288).
(5) Glycerone phosphate <=> D-Glyceraldehyde 3-phosphate. D-Glyceraldehyde 3-phosphate <=> Glycerone phosphate (R01015, EC 5.3.1.1). Catalysed by triosephosphate isomerase (TIM): TPI1 (110084658).
(6) D-Glyceraldehyde 3-phosphate <=> 3-Phospho-D-glyceroyl phosphate. D-Glyceraldehyde 3-phosphate + Orthophosphate + NAD+ <=> 3-Phospho-D-glyceroyl phosphate + NADH + H+ (R01061, EC 1.2.1.12). Catalysed by glyceraldehyde 3-phosphate dehydrogenase (phosphorylating): GAPDH (110084649); glyceraldehyde-3-phosphate dehydrogenase (phosphorylating), spermatogenic: GAPDHS (110089088).
(7) 3-Phospho-D-glyceroyl phosphate <=> 3-Phospho-D-glycerate. ATP + 3-Phospho-D-glycerate <=> ADP + 3-Phospho-D-glyceroyl phosphate (R01512, EC 2.7.2.3). Catalysed by phosphoglycerate kinase: PGK1 (110074316).
(8) 3-Phospho-D-glycerate <=> 2-Phospho-D-glycerate. 2-Phospho-D-glycerate <=> 3-Phospho-D-glycerate (R01518, EC 5.4.2.11). Catalysed by 2,3-bisphosphoglycerate-dependent phosphoglycerate mutase: PGAM2 (110084343), PGAM1 (110089164); bisphosphoglycerate/phosphoglycerate mutase: BPGM (110088825).
(9) 2-Phospho-D-glycerate <=> Phosphoenolpyruvate. 2-Phospho-D-glycerate <=> Phosphoenolpyruvate + H2O (R00658, EC 4.2.1.11). Catalysed by enolase 1/2/3: ENO1 (110073260), ENO3 (110082386), ENO2 (110084646); enolase 4: ENO4 (110071992).
(10) Phosphoenolpyruvate => Pyruvate. ATP + Pyruvate <=> ADP + Phosphoenolpyruvate (R00200, EC 2.7.1.40). Catalysed by pyruvate kinase: PKM (110077268); pyruvate kinase isozymes R/L: PKLR (110081059).

## Gluconeogenesis, oxaloacetate => fructose-6P (module M00003, complete in this genome)
(1) Oxaloacetate => Phosphoenolpyruvate. GTP + Oxaloacetate <=> GDP + Phosphoenolpyruvate + CO2 (R00431, EC 4.1.1.32). Catalysed by phosphoenolpyruvate carboxykinase (GTP): PCK1 (110081096), PCK2 (110087540). Alternatively: ITP + Oxaloacetate <=> IDP + Phosphoenolpyruvate + CO2 (R00726, EC 4.1.1.32). Catalysed by phosphoenolpyruvate carboxykinase (GTP): PCK1, PCK2.
(2) Phosphoenolpyruvate <=> 2-Phospho-D-glycerate. Reaction R00658 (ENO1, ENO3, ENO2, ENO4), as in step 9 of module M00001.
(3) 2-Phospho-D-glycerate <=> 3-Phospho-D-glycerate. Reaction R01518 (PGAM2, PGAM1, BPGM), as in step 8 of module M00001.
(4) 3-Phospho-D-glycerate <=> 3-Phospho-D-glyceroyl phosphate. Reaction R01512 (PGK1), as in step 7 of module M00001.
(5) 3-Phospho-D-glyceroyl phosphate <=> D-Glyceraldehyde 3-phosphate. Reaction R01061 (GAPDH, GAPDHS), as in step 6 of module M00001.
(6) D-Glyceraldehyde 3-phosphate <=> Glycerone phosphate. Reaction R01015 (TPI1), as in step 5 of module M00001.
(7) Glycerone phosphate + D-Glyceraldehyde 3-phosphate <=> D-Fructose 1,6-bisphosphate. Reaction R01068 (ALDOB, ALDOA, ALDOC), as in step 4 of module M00001.
(8) D-Fructose 1,6-bisphosphate => D-Fructose 6-phosphate. D-Fructose 1,6-bisphosphate + H2O <=> D-Fructose 6-phosphate + Orthophosphate (R00762, EC 3.1.3.11). Catalysed by fructose-1,6-bisphosphatase I: 110085542, 110085547.

## Pyruvate oxidation, pyruvate => acetyl-CoA (module M00307, complete in this genome)
(1) Pyruvate + Thiamin diphosphate => 2-(alpha-Hydroxyethyl)thiamine diphosphate. Pyruvate + Thiamin diphosphate <=> 2-(alpha-Hydroxyethyl)thiamine diphosphate + CO2 (R00014, EC 1.2.4.1). Catalysed by pyruvate dehydrogenase E1 component subunit alpha: PDHA1 (110076741); pyruvate dehydrogenase E1 component subunit beta: PDHB (110079956).
(2) 2-(alpha-Hydroxyethyl)thiamine diphosphate + Enzyme N6-(lipoyl)lysine <=> [Dihydrolipoyllysine-residue acetyltransferase] S-acetyldihydrolipoyllysine + Thiamin diphosphate (R03270, EC 1.2.4.1). Catalysed by pyruvate dehydrogenase E1 component subunit alpha: PDHA1; pyruvate dehydrogenase E1 component subunit beta: PDHB.
(3) [Dihydrolipoyllysine-residue acetyltransferase] S-acetyldihydrolipoyllysine <=> Acetyl-CoA + Enzyme N6-(dihydrolipoyl)lysine. Acetyl-CoA + Enzyme N6-(dihydrolipoyl)lysine <=> CoA + [Dihydrolipoyllysine-residue acetyltransferase] S-acetyldihydrolipoyllysine (R02569, EC 2.3.1.12). Catalysed by pyruvate dehydrogenase E2 component (dihydrolipoyllysine-residue acetyltransferase): DLAT (110078693).
Alternative to steps 1-3: Pyruvate => Acetyl-CoA. Pyruvate + CoA + NAD+ <=> Acetyl-CoA + CO2 + NADH + H+ (R00209, EC 1.2.1.104). Catalysed by pyruvate dehydrogenase E1 component subunit alpha: PDHA1; pyruvate dehydrogenase E1 component subunit beta: PDHB; dihydrolipoyl dehydrogenase: DLD (110070348); pyruvate dehydrogenase E2 component (dihydrolipoyllysine-residue acetyltransferase): DLAT.
(4) Enzyme N6-(dihydrolipoyl)lysine <=> Enzyme N6-(lipoyl)lysine. Enzyme N6-(dihydrolipoyl)lysine + NAD+ <=> Enzyme N6-(lipoyl)lysine + NADH + H+ (R07618, EC 1.8.1.4). Catalysed by dihydrolipoyl dehydrogenase: DLD.

## Further reactions
alpha-D-Glucose <=> beta-D-Glucose (R01602, EC 5.1.3.3). Catalysed by aldose 1-epimerase: GALM (110079578).
beta-D-Glucose => beta-D-Glucose 6-phosphate. ATP + beta-D-Glucose <=> ADP + beta-D-Glucose 6-phosphate (R01600, EC 2.7.1.1, 2.7.1.2). Catalysed by hexokinase: 110072091, HK3, 110086784, 110086798; glucokinase: GCK.
beta-D-Glucose <=> beta-D-Glucose 6-phosphate. beta-D-Glucose + ADP <=> beta-D-Glucose 6-phosphate + AMP (R09086, EC 2.7.1.147). Catalysed by ADP-dependent glucokinase: ADPGK.
alpha-D-Glucose 6-phosphate => alpha-D-Glucose. alpha-D-Glucose 6-phosphate + H2O <=> alpha-D-Glucose + Orthophosphate (R01788, EC 3.1.3.9). Catalysed by glucose-6-phosphatase: G6PC2 (110076912), G6PC3 (110079146), 110080299, 110080313.
alpha-D-Glucose 6-phosphate <=> beta-D-Glucose 6-phosphate (R02739, EC 5.3.1.9). Catalysed by glucose-6-phosphate isomerase: GPI.
alpha-D-Glucose 6-phosphate <=> beta-D-Fructose 6-phosphate (R02740, EC 5.3.1.9). Catalysed by glucose-6-phosphate isomerase: GPI.
3-Phospho-D-glyceroyl phosphate <=> 2,3-Bisphospho-D-glycerate (R01662, EC 5.4.2.4). Catalysed by bisphosphoglycerate/phosphoglycerate mutase: BPGM.
2,3-Bisphospho-D-glycerate <=> 3-Phospho-D-glycerate. 2,3-Bisphospho-D-glycerate + Protein histidine <=> 3-Phospho-D-glycerate + Protein N(tau)-phospho-L-histidine (R01516, EC 5.4.2.11). Catalysed by bisphosphoglycerate/phosphoglycerate mutase: BPGM.
2,3-Bisphospho-D-glycerate => 2-Phospho-D-glycerate. 2,3-Bisphospho-D-glycerate + H2O <=> 2-Phospho-D-glycerate + Orthophosphate (R09532, EC 3.1.3.80). Catalysed by multiple inositol-polyphosphate phosphatase / 2,3-bisphosphoglycerate 3-phosphatase: MINPP1 (110083113), 110083124.
Acetate => Acetyl-CoA. ATP + Acetate + CoA <=> AMP + Diphosphate + Acetyl-CoA (R00235, EC 6.2.1.1). Catalysed by acetyl-CoA synthetase: ACSS2 (110073349), 110079083, ACSS1 (110079565).
Acetaldehyde <=> Acetate. Acetaldehyde + NAD+ + H2O <=> Acetate + NADH + H+ (R00710, EC 1.2.1.3). Catalysed by aldehyde dehydrogenase (NAD+): ALDH16A1 (110078504), ALDH2 (110083855), 110087384, 110087420; aldehyde dehydrogenase family 9 member A1: ALDH9A1 (110089732); aldehyde dehydrogenase family 7 member A1: ALDH7A1 (110077534).
Acetaldehyde <=> Acetate. Acetaldehyde + NADP+ + H2O <=> Acetate + NADPH + H+ (R00711, EC 1.2.1.5). Catalysed by aldehyde dehydrogenase (NAD(P)+): ALDH3B1 (110085672).
(S)-Lactate <=> Pyruvate. (S)-Lactate + NAD+ <=> Pyruvate + NADH + H+ (R00703, EC 1.1.1.27). Catalysed by L-lactate dehydrogenase: LDHB (110082996), 110088549.
Ethanol <=> Acetaldehyde. Ethanol + NADP+ <=> Acetaldehyde + NADPH + H+ (R00746, EC 1.1.1.2). Catalysed by alcohol dehydrogenase (NADP+): AKR1A1 (110073749).
Ethanol <=> Acetaldehyde. Ethanol + NAD+ <=> Acetaldehyde + NADH + H+ (R00754, EC 1.1.1.1). Catalysed by S-(hydroxymethyl)glutathione dehydrogenase / alcohol dehydrogenase: 110083974; alcohol dehydrogenase 1/7: 110083967, 110083973, 110083976, 110083977, 110091497, 110091498.
D-Glucose 1-phosphate <=> alpha-D-Glucose 6-phosphate (R00959, EC 5.4.2.2). Catalysed by phosphoglucomutase: PGM1 (110086661); phosphoglucomutase / phosphopentomutase: PGM2 (110075218).

## Compounds on the reference map, across all species
Pyruvate; Acetyl-CoA; D-Glucose; Acetate; Oxaloacetate; Thiamin diphosphate; Phosphoenolpyruvate; Acetaldehyde; D-Fructose 6-phosphate; D-Glucose 1-phosphate; Glycerone phosphate; D-Glyceraldehyde 3-phosphate; (S)-Lactate; 3-Phospho-D-glycerate; beta-D-Glucose; 3-Phospho-D-glyceroyl phosphate; alpha-D-Glucose; D-Fructose 1,6-bisphosphate; Ethanol; 2-Phospho-D-glycerate; alpha-D-Glucose 6-phosphate; 2,3-Bisphospho-D-glycerate; beta-D-Glucose 6-phosphate; Salicin; 2-(alpha-Hydroxyethyl)thiamine diphosphate; Arbutin; Arbutin 6-phosphate; Salicin 6-phosphate; Enzyme N6-(lipoyl)lysine; Enzyme N6-(dihydrolipoyl)lysine; [Dihydrolipoyllysine-residue acetyltransferase] S-acetyldihydrolipoyllysine

## Modules complete in this genome
Glycolysis, core module involving three-carbon compounds (M00002)
Gluconeogenesis, oxaloacetate => fructose-6P (M00003)
Glycolysis (Embden-Meyerhof pathway), glucose => pyruvate (M00001)
Pyruvate oxidation, pyruvate => acetyl-CoA (M00307)

## Related pathways
Citrate cycle (TCA cycle); Pentose phosphate pathway; Starch and sucrose metabolism; Pyruvate metabolism; Propanoate metabolism
